GMP biosynthesis in Fonsecaea monophora

Class: Purine metabolism. Proteins placed by automatic annotation (unreviewed entries).

Sub-pathway: GMP from XMP (L-Gln route)
Step 1 of 1: GMP synthase (glutamine-hydrolyzing) (EC 6.3.5.2). Genes: AYO21_02496 (A0A177FHW6)
  XMP + L-glutamine + ATP + H2O = GMP + L-glutamate + AMP + diphosphate + 2 H(+) [RHEA:11680]
